Traes_6DS_2B2F9C290 targets (part 7 of 14)
Triticum aestivum, PlantRegMap

Genes with the motif in their promoter, continued:
Traes_2DL_81FF586B1, Traes_2DL_828315764, Traes_2DL_82E346334, Traes_2DL_8318D0352, Traes_2DL_84143EBB3, Traes_2DL_848E9C4A6, Traes_2DL_848E9CC75, Traes_2DL_855C9818B, Traes_2DL_85AFEAF70, Traes_2DL_85DC63F5F1, Traes_2DL_8637B1269, Traes_2DL_86AF9114B, Traes_2DL_873EA2131, Traes_2DL_87F0462EA, Traes_2DL_88F4BBAB0, Traes_2DL_892F83E0B, Traes_2DL_89802ADF6, Traes_2DL_899CF26AD, Traes_2DL_89AC9E335, Traes_2DL_8B4D0711E, Traes_2DL_8B5F45B90, Traes_2DL_8CE2F9147, Traes_2DL_8CF9F89D3, Traes_2DL_8D010DF80, Traes_2DL_8E6F2EB56,
Traes_2DL_8E6F2EB561, Traes_2DL_8EA60A813, Traes_2DL_8EE84C9E0, Traes_2DL_8F24AEC6D, Traes_2DL_8FD45C252, Traes_2DL_901FB3319, Traes_2DL_90610D510, Traes_2DL_90B5384DA, Traes_2DL_90FD824E7, Traes_2DL_91977CED8, Traes_2DL_91E1DF985, Traes_2DL_9532E066D, Traes_2DL_958533E92, Traes_2DL_95B2A3A5E, Traes_2DL_9741F75DC, Traes_2DL_977B26B99, Traes_2DL_9795934EF, Traes_2DL_979683DCA, Traes_2DL_97C84F6D5, Traes_2DL_995741941, Traes_2DL_9A224C8D3, Traes_2DL_9A5A4BC64, Traes_2DL_9A67DCEEE, Traes_2DL_9AAF64A45, Traes_2DL_9C57022E5,
Traes_2DL_9C91AE665, Traes_2DL_9C9DD8342, Traes_2DL_9CDDBB36C, Traes_2DL_9CF61DF21, Traes_2DL_9D2F0EFB8, Traes_2DL_9E4682269, Traes_2DL_9EE6B788E, Traes_2DL_9F9A0D041, Traes_2DL_A0D1CB3D1, Traes_2DL_A0DB4F61B, Traes_2DL_A0DE521A9, Traes_2DL_A13890AF4, Traes_2DL_A1A66D0AE, Traes_2DL_A276B3EEF, Traes_2DL_A276B3EEF1, Traes_2DL_A2DE091D1, Traes_2DL_A381337F4, Traes_2DL_A468AE260, Traes_2DL_A4E7299EA, Traes_2DL_A7ACC965B, Traes_2DL_A7CBBF8DF, Traes_2DL_A80613857, Traes_2DL_A896F63CE, Traes_2DL_A90DB533D, Traes_2DL_A9EEC4AAF,
Traes_2DL_AA291009C, Traes_2DL_AA30F85CF, Traes_2DL_AB596F992, Traes_2DL_AC63FD8BB, Traes_2DL_AD34A7228, Traes_2DL_AD551D884, Traes_2DL_ADACB74CD, Traes_2DL_AF092AF67, Traes_2DL_B03D94E42, Traes_2DL_B06BF22B2, Traes_2DL_B0C9E9941, Traes_2DL_B18351047, Traes_2DL_B3F6C6F30, Traes_2DL_B413AF5AC, Traes_2DL_B47CBEF25, Traes_2DL_B4B918C3D, Traes_2DL_B501115F5, Traes_2DL_B57C32431, Traes_2DL_B5B22419D, Traes_2DL_B5B62EE11, Traes_2DL_B6B685296, Traes_2DL_B7DDF88FA, Traes_2DL_B83400298, Traes_2DL_B8AC9B8C0, Traes_2DL_B942EFCCA,
Traes_2DL_BA4B29FA2, Traes_2DL_BB8506245, Traes_2DL_BBA55C528, Traes_2DL_BBB52C949, Traes_2DL_BC345C50B, Traes_2DL_BCA51AC32, Traes_2DL_BD02AE418, Traes_2DL_BD7C8DE17, Traes_2DL_BD8BC5F48, Traes_2DL_BDA92AA98, Traes_2DL_BDCEF4AC9, Traes_2DL_BE192BFBB, Traes_2DL_BE5A2ECE6, Traes_2DL_BF4319E7D, Traes_2DL_C0475B442, Traes_2DL_C09836E90, Traes_2DL_C162C3518, Traes_2DL_C18BDC009, Traes_2DL_C1F0700CA, Traes_2DL_C21ACA3CD, Traes_2DL_C2687E8AB, Traes_2DL_C28B82677, Traes_2DL_C29D744FC, Traes_2DL_C2A5DAC13, Traes_2DL_C3C51B2CB,
Traes_2DL_C43D77297, Traes_2DL_C465ACBE4, Traes_2DL_C46B73FA3, Traes_2DL_C4B1C27CA, Traes_2DL_C56F40273, Traes_2DL_C5CA5148F, Traes_2DL_C62F515E4, Traes_2DL_C6B3ACB5E, Traes_2DL_C6C4CFB34, Traes_2DL_C73AAD171, Traes_2DL_C8939F784, Traes_2DL_C8C414EF8, Traes_2DL_C8D1C7EB2, Traes_2DL_C8E954F6F, Traes_2DL_C9B0E97F5, Traes_2DL_C9DF08FCC, Traes_2DL_C9EA5D8F1, Traes_2DL_CA10E09CD, Traes_2DL_CCB14D22F, Traes_2DL_CCB14D22F1, Traes_2DL_CCB8231BA, Traes_2DL_CDAE4E6E0, Traes_2DL_CDF98F11F, Traes_2DL_CECD9E30D, Traes_2DL_CEEE47D88,
Traes_2DL_D0018B779, Traes_2DL_D19F16E5D, Traes_2DL_D1CC04213, Traes_2DL_D2128C5CE, Traes_2DL_D2915D231, Traes_2DL_D2E66B11E, Traes_2DL_D4F07976C, Traes_2DL_D5377D922, Traes_2DL_D5E7BB077, Traes_2DL_D6501DA49, Traes_2DL_D7B13B5E7, Traes_2DL_D7F247191, Traes_2DL_D8D157404, Traes_2DL_D9646C544, Traes_2DL_D9BC4354D, Traes_2DL_D9F8D05A0, Traes_2DL_DA577AF57, Traes_2DL_DAAE7AFAF, Traes_2DL_DB29E1FA5, Traes_2DL_DB322424F, Traes_2DL_DB3F40F01, Traes_2DL_DB6AC7DB2, Traes_2DL_DB9986DED, Traes_2DL_DCC450559, Traes_2DL_DDC687E7F,
Traes_2DL_DE2C47ADB, Traes_2DL_DF2F64147, Traes_2DL_DFD9D65B3, Traes_2DL_E2ED97CFD, Traes_2DL_E2EECD96C, Traes_2DL_E3DED4A4D, Traes_2DL_E459548B51, Traes_2DL_E4A90CD78, Traes_2DL_E4B86D0C3, Traes_2DL_E62014FEE, Traes_2DL_E839F95FF, Traes_2DL_E8EAFE075, Traes_2DL_E8FA0AFC9, Traes_2DL_E8FAE169A, Traes_2DL_E91FB0C61, Traes_2DL_E9FAAA5A2, Traes_2DL_EA69557E8, Traes_2DL_EAE73D39A, Traes_2DL_EB48CF80C, Traes_2DL_EC6A4E12F, Traes_2DL_EE47AFA8C, Traes_2DL_EE65A7498, Traes_2DL_EE95D18C5, Traes_2DL_EE9625B5A, Traes_2DL_EE975E5E1,
Traes_2DL_EEB703072, Traes_2DL_EED10DA50, Traes_2DL_EF795BD9F, Traes_2DL_EFA5484CE, Traes_2DL_F0DAB64D5, Traes_2DL_F0F35E066, Traes_2DL_F114B3730, Traes_2DL_F1BE15938, Traes_2DL_F1CC5BD18, Traes_2DL_F2D3DED15, Traes_2DL_F37E51175, Traes_2DL_F40A0A50F, Traes_2DL_F4640A08C, Traes_2DL_F509CCD86, Traes_2DL_F63D0FE00, Traes_2DL_F6F12986E, Traes_2DL_FAFC3FEB5, Traes_2DL_FB8BE5AAE, Traes_2DL_FBF94A738, Traes_2DL_FC9F0FF61, Traes_2DL_FCEBEBC6B, Traes_2DL_FD379860A, Traes_2DL_FD63595BB, Traes_2DL_FE06F1D39, Traes_2DL_FE9014579,
Traes_2DL_FEA38CB04, Traes_2DL_FEE7B4960, Traes_2DL_FFBE28652, Traes_2DS_01D518748, Traes_2DS_01E8DFE4C, Traes_2DS_0211DE260, Traes_2DS_028A5DF77, Traes_2DS_032B64A46, Traes_2DS_032B6DE74, Traes_2DS_06E47A2C8, Traes_2DS_072F43960, Traes_2DS_07DEF8AEF, Traes_2DS_08BEDE76B, Traes_2DS_09F083EE8, Traes_2DS_0AFFAC676, Traes_2DS_0C352396C, Traes_2DS_0C506F769, Traes_2DS_0CEA664A3, Traes_2DS_0E682EAE8, Traes_2DS_0F2500A60, Traes_2DS_0F2C6A075, Traes_2DS_0FA33AD8B, Traes_2DS_1063CD755, Traes_2DS_1077D5E37, Traes_2DS_10A7B4DF3,
Traes_2DS_10E998B46, Traes_2DS_114088E71, Traes_2DS_114088E711, Traes_2DS_11E0B1A44, Traes_2DS_157E4A557, Traes_2DS_171789786, Traes_2DS_1964CC071, Traes_2DS_197B8D684, Traes_2DS_1A728B7C8, Traes_2DS_1B8380BB0, Traes_2DS_1C0609A0E, Traes_2DS_1C74CDB67, Traes_2DS_1CB2B9B9E, Traes_2DS_1D262038A, Traes_2DS_1E247C42B, Traes_2DS_1E5D12C77, Traes_2DS_1E5EB2757, Traes_2DS_1E6EAAE88, Traes_2DS_212E10376, Traes_2DS_22A335A25, Traes_2DS_23399C098, Traes_2DS_242E43E32, Traes_2DS_2433211D7, Traes_2DS_24E902C9E, Traes_2DS_250969F3A,
Traes_2DS_25F4303B0, Traes_2DS_260F0CAEF, Traes_2DS_26FAA3EC9, Traes_2DS_27815875C, Traes_2DS_285D8EB35, Traes_2DS_288F245C1, Traes_2DS_28B9CF349, Traes_2DS_29ED1D7E0, Traes_2DS_2A993887F, Traes_2DS_2B79D3EF3, Traes_2DS_2D035BAFD, Traes_2DS_2D338655D, Traes_2DS_2F6B53DD4, Traes_2DS_3041511D9, Traes_2DS_30775DCAD, Traes_2DS_30A56657D, Traes_2DS_30B26A2E7, Traes_2DS_310CE3417, Traes_2DS_3144316AD, Traes_2DS_31D12D07E, Traes_2DS_31FE2B248, Traes_2DS_33F85AF76, Traes_2DS_34BEEC8AB, Traes_2DS_3569AEDFB, Traes_2DS_361FA5A12,
Traes_2DS_3761ECC79, Traes_2DS_37E29523D, Traes_2DS_398F9E2F9, Traes_2DS_39B9CC676, Traes_2DS_3A7DF6F00, Traes_2DS_3A7DF6F001, Traes_2DS_3BE92947C, Traes_2DS_3C3A2A12A, Traes_2DS_3C86AE7EA, Traes_2DS_3E0F93360, Traes_2DS_3ED3F7AC2, Traes_2DS_3F94CD1EE, Traes_2DS_3FBE75B45, Traes_2DS_40260C234, Traes_2DS_4299C702E, Traes_2DS_431CB37F2, Traes_2DS_43457C64B, Traes_2DS_44E756DF1, Traes_2DS_45792D4B1, Traes_2DS_4584EF4B2, Traes_2DS_45F92FDF3, Traes_2DS_46379020A, Traes_2DS_467C1CCA3, Traes_2DS_46EA07BE3, Traes_2DS_470059BC4,
Traes_2DS_47717E715, Traes_2DS_47D6DDA19, Traes_2DS_493240182, Traes_2DS_4C44A381F, Traes_2DS_4D393CDD0, Traes_2DS_4EA42CAD7, Traes_2DS_4F6BA4A13, Traes_2DS_51CCC69F4, Traes_2DS_5333AA27C, Traes_2DS_53A082B2C, Traes_2DS_552F3FA6A, Traes_2DS_554CD5259, Traes_2DS_566EE2DD5, Traes_2DS_573D41BEB, Traes_2DS_580955DCD, Traes_2DS_5814764C5, Traes_2DS_5913D3C50, Traes_2DS_591A6879B, Traes_2DS_5A3F1D448, Traes_2DS_5A8D0F48E, Traes_2DS_5AA2EEDB7, Traes_2DS_5ADE6AC11, Traes_2DS_5B39059A2, Traes_2DS_5C8A4D416, Traes_2DS_5DBB8CF73,
Traes_2DS_5FB770318, Traes_2DS_6010EDA03, Traes_2DS_60EA2CD7E, Traes_2DS_6130DB2AE, Traes_2DS_61435DBF3, Traes_2DS_61B920833, Traes_2DS_62112BBEF, Traes_2DS_625B3FD77, Traes_2DS_627C6066A, Traes_2DS_629ABEF42, Traes_2DS_637EBDDC6, Traes_2DS_64C1160C5, Traes_2DS_64EC7E533, Traes_2DS_6584E8617, Traes_2DS_6679F5095, Traes_2DS_66A3A96F0, Traes_2DS_67D10477A, Traes_2DS_67F1BF544, Traes_2DS_68322846A, Traes_2DS_6A0BECBF6, Traes_2DS_6B79F7E51, Traes_2DS_6BA6FE981, Traes_2DS_6C34B489A, Traes_2DS_6C351FD1B, Traes_2DS_6C633F436,
Traes_2DS_6DAA1DD8D, Traes_2DS_6DAFEC37F, Traes_2DS_6DB0369D0, Traes_2DS_6F02D3669, Traes_2DS_70C36E19A, Traes_2DS_7290B1488, Traes_2DS_742323D13, Traes_2DS_742E15E4A, Traes_2DS_7478A1CD1, Traes_2DS_75FFCEDA7, Traes_2DS_76990DDD8, Traes_2DS_784A6C081, Traes_2DS_788D18DFD, Traes_2DS_789F3636D, Traes_2DS_7953B370A, Traes_2DS_795D042B8, Traes_2DS_7A7CEA0F6, Traes_2DS_7CF3C36BA, Traes_2DS_7D972A867, Traes_2DS_7E4AADF01, Traes_2DS_7F043C04B, Traes_2DS_7FA2B76541, Traes_2DS_800037413, Traes_2DS_8000374131, Traes_2DS_80B087847,
Traes_2DS_82116F38F, Traes_2DS_82E5468C9, Traes_2DS_83B99B326, Traes_2DS_84B0B1272, Traes_2DS_84C7C7647, Traes_2DS_856751083, Traes_2DS_8713E6BAB, Traes_2DS_882824CAE, Traes_2DS_889AD168A, Traes_2DS_89194EC7E1, Traes_2DS_896F9F33B, Traes_2DS_8979AA079, Traes_2DS_8AD420ED4, Traes_2DS_8AEDC705C, Traes_2DS_8AFC93EF9, Traes_2DS_8B0C89E6F, Traes_2DS_8DBFD7D7F, Traes_2DS_8DC30B6D2, Traes_2DS_8F1C1F1A7, Traes_2DS_91477C666, Traes_2DS_921A52622, Traes_2DS_92645528E, Traes_2DS_92BCAA159, Traes_2DS_9363510AE, Traes_2DS_9430AAD52,
Traes_2DS_954A68073, Traes_2DS_954CBB92C, Traes_2DS_961537381, Traes_2DS_964CC3D8C, Traes_2DS_9698ADBC2, Traes_2DS_96B438D92, Traes_2DS_970A1A8BC, Traes_2DS_97594E209, Traes_2DS_97BDB0BA7, Traes_2DS_981F332F2, Traes_2DS_982D78A80, Traes_2DS_995B0FEBB, Traes_2DS_9993A5116, Traes_2DS_9A08AAEE4, Traes_2DS_9AE98AA57, Traes_2DS_9C0C983B2, Traes_2DS_9C45FDF49, Traes_2DS_9C87F609A, Traes_2DS_9CAAFC49D, Traes_2DS_9D2865871, Traes_2DS_9D722F3D8, Traes_2DS_9DC4D07BB, Traes_2DS_9E235A057, Traes_2DS_9F0271D1E, Traes_2DS_A06773E29,
Traes_2DS_A270E9A2B, Traes_2DS_A380503DA, Traes_2DS_A45234F2D, Traes_2DS_A467BDAF6, Traes_2DS_A5284C72E, Traes_2DS_A57A221DE, Traes_2DS_A58417EF4, Traes_2DS_A5B4C6016, Traes_2DS_A63DED725, Traes_2DS_A64FB7700, Traes_2DS_A6A088AFC, Traes_2DS_A70A40F38, Traes_2DS_A851B9361, Traes_2DS_A8882442F, Traes_2DS_A891DCEA0, Traes_2DS_A94522E7C, Traes_2DS_AA1E9A300, Traes_2DS_AAA91D872, Traes_2DS_AADE97C6D, Traes_2DS_AC89AEF36, Traes_2DS_AD9E4B4DA, Traes_2DS_AECCE3235, Traes_2DS_AF32C840A, Traes_2DS_B0068A919, Traes_2DS_B174E583E,
Traes_2DS_B2BE54C63, Traes_2DS_B2EF44085, Traes_2DS_B6872CB84, Traes_2DS_B6F975D58, Traes_2DS_B70314DC1, Traes_2DS_B81752301, Traes_2DS_B91C60501, Traes_2DS_B91C605011, Traes_2DS_B9598F544, Traes_2DS_B9D014DE1, Traes_2DS_BA59D98A9, Traes_2DS_BD3856CD8, Traes_2DS_BD5DF4D57, Traes_2DS_BE8786607, Traes_2DS_C0C75D1D7, Traes_2DS_C1E6D6338, Traes_2DS_C309433A1, Traes_2DS_C33CA6988, Traes_2DS_C50053547, Traes_2DS_C57BFD241, Traes_2DS_C581F5524, Traes_2DS_C5A2D280A, Traes_2DS_C67148428, Traes_2DS_C69824B98, Traes_2DS_C6B631387,
Traes_2DS_C866A54F1, Traes_2DS_C8CA39D44, Traes_2DS_C9412B8CF, Traes_2DS_C9D964A46, Traes_2DS_CA8BBFA52, Traes_2DS_CA9E8EEC2, Traes_2DS_CAC18DAA3, Traes_2DS_CB218ADFF, Traes_2DS_CB24F4620, Traes_2DS_CC7470B23, Traes_2DS_CD0B8F062, Traes_2DS_CE7A57AB0, Traes_2DS_D0991BCED, Traes_2DS_D0991BCED1, Traes_2DS_D0F6E0A54, Traes_2DS_D13570D0D, Traes_2DS_D14ABD1DB, Traes_2DS_D20C21276, Traes_2DS_D2EF60FE1, Traes_2DS_D2FDA663D, Traes_2DS_D42F0D96B, Traes_2DS_D5428D609, Traes_2DS_D5E561234, Traes_2DS_D61EB98FD, Traes_2DS_D6AD8E3ED,
Traes_2DS_D6FC51893, Traes_2DS_D8F139C21, Traes_2DS_DADDA9116, Traes_2DS_DB37EBC5E, Traes_2DS_DB3C1F01A, Traes_2DS_DC6CAE528, Traes_2DS_DCACA7CAE1, Traes_2DS_DD94DCFB7, Traes_2DS_DDD657D66, Traes_2DS_DDE572DEC, Traes_2DS_DE678DC0D, Traes_2DS_DE9475523, Traes_2DS_E04C2AAA3, Traes_2DS_E1537CBD1, Traes_2DS_E533726D9, Traes_2DS_E5D73ACF1, Traes_2DS_E5E62E1DF, Traes_2DS_E6EDAED7B, Traes_2DS_E74DF5D13, Traes_2DS_E75C5D4AC, Traes_2DS_E88D10B93, Traes_2DS_E88D3B94E, Traes_2DS_EBBA04F2E, Traes_2DS_EBEF8CBBB, Traes_2DS_EC07FE7DE,
Traes_2DS_EDC051BE3, Traes_2DS_EE17BA910, Traes_2DS_EFEB01929, Traes_2DS_F0E1E7AC4, Traes_2DS_F1014B0AA, Traes_2DS_F24B59683, Traes_2DS_F37207649, Traes_2DS_F3BCD4E78, Traes_2DS_F42A30504, Traes_2DS_F510E65AE, Traes_2DS_F57BD938E, Traes_2DS_F6903F7DE, Traes_2DS_F69C0EB18, Traes_2DS_F7359F7FF, Traes_2DS_F753405AE, Traes_2DS_F7D244C5A, Traes_2DS_F941031D6, Traes_2DS_F947457A4, Traes_2DS_F9A469945, Traes_2DS_FAE329561, Traes_2DS_FB2531322, Traes_2DS_FBA628ADA, Traes_2DS_FC7D2B346, Traes_2DS_FC7DF056B, Traes_2DS_FCAE12709,
Traes_2DS_FCAE127091, Traes_2DS_FCCFA0BE1, Traes_2DS_FD31C0778, Traes_2DS_FDC2C31F5, Traes_2DS_FE62DB7F5, Traes_2DS_FF6F7DD4A, Traes_2DS_FF9614A8B, Traes_3AL_00FFBA253, Traes_3AL_03CD20415, Traes_3AL_03EB2E1F0, Traes_3AL_04330946F, Traes_3AL_07F1A5484, Traes_3AL_0A1A8A5D1, Traes_3AL_0A1CA8CF8, Traes_3AL_0A7CF05D0, Traes_3AL_0B227DC1A, Traes_3AL_0B42A98E1, Traes_3AL_0BF91B735, Traes_3AL_0DFD5BC9A, Traes_3AL_0E45676B4, Traes_3AL_0EB3BCF7C, Traes_3AL_0FEFB1EE0, Traes_3AL_0FF2B47AC, Traes_3AL_0FFDB21D6, Traes_3AL_100F4B2F4,
Traes_3AL_108550E28, Traes_3AL_108D1DC52, Traes_3AL_11005A759, Traes_3AL_135846A82, Traes_3AL_16224A14E, Traes_3AL_1717DFADD, Traes_3AL_18A6B6ED8, Traes_3AL_194FF20FA, Traes_3AL_1A139FB6F, Traes_3AL_1B542F920, Traes_3AL_1C47C0484, Traes_3AL_1C4CDD25C, Traes_3AL_1CA2BE36B, Traes_3AL_1DF1A2927, Traes_3AL_1E254DBE9, Traes_3AL_21A21E2CB, Traes_3AL_21BCC9598, Traes_3AL_231D9596A, Traes_3AL_238C46A6F, Traes_3AL_2600CE5A9, Traes_3AL_262C70465, Traes_3AL_299CB25A6, Traes_3AL_2B49570F4, Traes_3AL_2B4E3AC76, Traes_3AL_2D0B3FAEF,
Traes_3AL_2D9F168D7, Traes_3AL_2EA5CF879, Traes_3AL_30A9DFC2D, Traes_3AL_31FF078A6, Traes_3AL_34865D5E1, Traes_3AL_34FFDFD66, Traes_3AL_35CA14632, Traes_3AL_367B04E24, Traes_3AL_38FF42AD5, Traes_3AL_38FF42AD51, Traes_3AL_398647708, Traes_3AL_39AE35DEA, Traes_3AL_3B13012AD, Traes_3AL_3C5FB4456, Traes_3AL_3C948261B, Traes_3AL_3D19027C2, Traes_3AL_3D35731EE, Traes_3AL_400ED5FB9, Traes_3AL_40260C234, Traes_3AL_416AB0A5B, Traes_3AL_441C0AE1B, Traes_3AL_45A8015CF, Traes_3AL_45BE2A083, Traes_3AL_469BDE4E4, Traes_3AL_4709B61EF,
Traes_3AL_4869B5EF3, Traes_3AL_48E47B052, Traes_3AL_4AF528377, Traes_3AL_4B1B5BB64, Traes_3AL_4C7A31E7A1, Traes_3AL_4D075D415, Traes_3AL_4EC74A033, Traes_3AL_4EE8BE388, Traes_3AL_50575ADC9, Traes_3AL_50A8E6336, Traes_3AL_532CCC651, Traes_3AL_544FE99DD, Traes_3AL_55ECC68DB, Traes_3AL_5665E8ADD, Traes_3AL_56B05D87C, Traes_3AL_57252611A, Traes_3AL_58B28D47D, Traes_3AL_59A3D474C, Traes_3AL_5B51321EC, Traes_3AL_5C3B8D213, Traes_3AL_5C66EE0E3, Traes_3AL_5D183E207, Traes_3AL_5E0C7F7F8, Traes_3AL_5E1001317, Traes_3AL_61AEDEA78,
Traes_3AL_62EACAE2A, Traes_3AL_653328E24, Traes_3AL_672FC0E19, Traes_3AL_68539DDAD, Traes_3AL_6ACA8B4C9, Traes_3AL_6AE9565BF, Traes_3AL_6E16C8167, Traes_3AL_700D19491, Traes_3AL_720EF3690, Traes_3AL_72FC66514, Traes_3AL_730255B9F, Traes_3AL_731443F7A, Traes_3AL_7498B1849, Traes_3AL_755F8E3E6, Traes_3AL_75B505500, Traes_3AL_763988812, Traes_3AL_77BF93457, Traes_3AL_77E3592B2, Traes_3AL_7899DC651, Traes_3AL_7BBC06179, Traes_3AL_7DAF3DA68, Traes_3AL_7E1F8AC6D, Traes_3AL_7E826C47E, Traes_3AL_7ED64D0AF, Traes_3AL_7F6DCF073,
Traes_3AL_84025DA44, Traes_3AL_8668C25DB, Traes_3AL_870ED1951, Traes_3AL_8804EA96B, Traes_3AL_89066EF1F, Traes_3AL_897D08BDF, Traes_3AL_89A8D8809, Traes_3AL_8A2D71947, Traes_3AL_8A49312AB, Traes_3AL_8B11951F9, Traes_3AL_8BC6CB603, Traes_3AL_8C54529A8, Traes_3AL_8C5DCA7F21, Traes_3AL_8C846D7FC, Traes_3AL_8DD30A946, Traes_3AL_8DEA73FE7, Traes_3AL_8EA159946, Traes_3AL_8F194B409, Traes_3AL_91541FC71, Traes_3AL_91749D67D, Traes_3AL_920A37EF9, Traes_3AL_9777A3963, Traes_3AL_9A9B26465, Traes_3AL_9AC3689B7, Traes_3AL_9BB1C1A3B,
Traes_3AL_9E1DC3D43, Traes_3AL_9EFDF544B, Traes_3AL_9EFF390A3, Traes_3AL_A05D50B62, Traes_3AL_A0EBA1B5F, Traes_3AL_A25408145, Traes_3AL_A5ED732C1, Traes_3AL_A5EE04388, Traes_3AL_A7B58837F, Traes_3AL_A966AD43D, Traes_3AL_ABA804B61, Traes_3AL_AC7812894, Traes_3AL_ACEE1074F, Traes_3AL_AD1AE3C44, Traes_3AL_AE8A018ED, Traes_3AL_B05015191, Traes_3AL_B0A5AA3FD, Traes_3AL_B27A64367, Traes_3AL_B3B28AC13, Traes_3AL_B50174E87, Traes_3AL_B60DF6621, Traes_3AL_B66DCFCE0, Traes_3AL_B6F39AFF5, Traes_3AL_B85563986, Traes_3AL_BCC5B792C,
Traes_3AL_C0A34F32A, Traes_3AL_C0DE37B98, Traes_3AL_C2CA3D2E8, Traes_3AL_C49C38126, Traes_3AL_C4AD3A60B, Traes_3AL_C4BB3FDD2, Traes_3AL_C729D25F8, Traes_3AL_C76651E2F, Traes_3AL_C97D62D50, Traes_3AL_C9D113CB8, Traes_3AL_CAE680EBE, Traes_3AL_CE11C7CAD, Traes_3AL_CF10A04DA, Traes_3AL_CF481F6AC, Traes_3AL_CFB331738, Traes_3AL_D002DACEE, Traes_3AL_D23DC53CB, Traes_3AL_D4F07976C, Traes_3AL_D588B9F4E, Traes_3AL_D6813CBDE, Traes_3AL_D6ED281BC, Traes_3AL_D89D18995, Traes_3AL_D94A9E39F, Traes_3AL_DB3D80C9B, Traes_3AL_DBF41D9A9,
Traes_3AL_DC1B1A6D3, Traes_3AL_DC3D5F65E, Traes_3AL_DCFA76D6D, Traes_3AL_E0ED003C5, Traes_3AL_E41B726F0, Traes_3AL_E4B286DAD, Traes_3AL_E5BB092DA, Traes_3AL_E5ED667BD, Traes_3AL_E98A62CD4, Traes_3AL_E98A62CD41, Traes_3AL_EA1728900, Traes_3AL_EA39B2678, Traes_3AL_EA5C3018D, Traes_3AL_EC7F5E694, Traes_3AL_ED07B54F0, Traes_3AL_ED221E42D, Traes_3AL_EE4F2CFBE, Traes_3AL_EE6D735DF, Traes_3AL_EFE75B810, Traes_3AL_F067BB20E, Traes_3AL_F128DCC6C, Traes_3AL_F15462452, Traes_3AL_F1C79F0A5, Traes_3AL_F20756901, Traes_3AL_F29CB5BF9,
Traes_3AL_F41152B1F, Traes_3AL_F4131B815, Traes_3AL_F4B6726BC, Traes_3AL_F577372C1, Traes_3AL_F594A3CE5, Traes_3AL_F7F0A0247, Traes_3AL_F94F943C4, Traes_3AL_FAC642E2B, Traes_3AL_FB7B7D399, Traes_3AL_FC5D07ABB, Traes_3AL_FCC3EDB48, Traes_3AS_00774AD04, Traes_3AS_01D9DAFC2, Traes_3AS_0355A69E8, Traes_3AS_0362B6EA8, Traes_3AS_0375B118B, Traes_3AS_039FB034F, Traes_3AS_03F5CA04E, Traes_3AS_040D05FC9, Traes_3AS_0945162AC, Traes_3AS_09981CC5C, Traes_3AS_0EEEC9F94, Traes_3AS_0FFE829A9, Traes_3AS_122E7F281, Traes_3AS_1264E19B5,
Traes_3AS_1328A08D9, Traes_3AS_132C76C68, Traes_3AS_16C7E333C, Traes_3AS_19984103A, Traes_3AS_1D6320265, Traes_3AS_1E9F377DA, Traes_3AS_1ECE021AD, Traes_3AS_22575A326, Traes_3AS_256A57167, Traes_3AS_262C70465, Traes_3AS_26C0BDFE4, Traes_3AS_2726024FE, Traes_3AS_276311085, Traes_3AS_2B0C4B080, Traes_3AS_33A378E60, Traes_3AS_35206C3A9, Traes_3AS_3541D2F0F, Traes_3AS_369371CF7, Traes_3AS_369BA30C6, Traes_3AS_3715C0FA8, Traes_3AS_373FCB7E9, Traes_3AS_396386369, Traes_3AS_3ADF6C8F2, Traes_3AS_3B7CA9749, Traes_3AS_3CE20F1F3,
Traes_3AS_3D5EC76AF, Traes_3AS_3FD5C992D, Traes_3AS_4012B35C8, Traes_3AS_40260C234, Traes_3AS_43073F74C, Traes_3AS_436632233, Traes_3AS_4405E0087, Traes_3AS_472111088, Traes_3AS_476B72BA9, Traes_3AS_48134CD44, Traes_3AS_496DE0820, Traes_3AS_49AE2778F, Traes_3AS_49C9FC7DA, Traes_3AS_4A308DDAA, Traes_3AS_4CB956C82, Traes_3AS_4CD01F6D1, Traes_3AS_4D3E574D0, Traes_3AS_4D87123A6, Traes_3AS_4E27EBC37, Traes_3AS_4ED7066D5, Traes_3AS_4F5A9DEAB, Traes_3AS_513ECA560, Traes_3AS_51CE5A532, Traes_3AS_529205E34, Traes_3AS_541E182FC,
Traes_3AS_552E74797, Traes_3AS_5587F2F9F, Traes_3AS_55E9080C2, Traes_3AS_56AAB384D, Traes_3AS_5742483E1, Traes_3AS_59FF0B1BD, Traes_3AS_5ACE63418, Traes_3AS_5B7E5A95F, Traes_3AS_5CC32EF86, Traes_3AS_5E36A665D, Traes_3AS_618F822D6, Traes_3AS_61D606465, Traes_3AS_630A1A38A, Traes_3AS_639F4A8B2, Traes_3AS_650047F6F, Traes_3AS_6658F1F85, Traes_3AS_673AF6451, Traes_3AS_68240596D, Traes_3AS_683116F59, Traes_3AS_693536752, Traes_3AS_6A6D4F62A, Traes_3AS_6ABB22CEC, Traes_3AS_6AE044B67, Traes_3AS_6AE2DC9C2, Traes_3AS_6B15D67DF,
Traes_3AS_6D6ECD59F, Traes_3AS_6D6ECD59F1, Traes_3AS_6FC841A37, Traes_3AS_7017A9E97, Traes_3AS_701BB5E56, Traes_3AS_72C56C5A2, Traes_3AS_73D6F236D, Traes_3AS_765C7CC4C, Traes_3AS_76DE756BE, Traes_3AS_77794D3E0, Traes_3AS_794DAF12D, Traes_3AS_7A2949437, Traes_3AS_7B2C3B134, Traes_3AS_811D1AD7C, Traes_3AS_82679750F, Traes_3AS_84C1C665F, Traes_3AS_84E4B9D38, Traes_3AS_84E68B2AB, Traes_3AS_855F86851, Traes_3AS_865E5B5C8, Traes_3AS_87FD5DDAB, Traes_3AS_88145AB3D, Traes_3AS_8821428F8, Traes_3AS_88F3FF6EC, Traes_3AS_8C75D0FDA,
Traes_3AS_8D6430054, Traes_3AS_8D9E4644B, Traes_3AS_8E159608E, Traes_3AS_8EA65DABE, Traes_3AS_91866922C, Traes_3AS_9235C71F7, Traes_3AS_928B35848, Traes_3AS_93B7CD566, Traes_3AS_9594B1341, Traes_3AS_9601E0ED0, Traes_3AS_97F6DDED0, Traes_3AS_98DD00C6D, Traes_3AS_9C6E6D8FE, Traes_3AS_9CB9425D81, Traes_3AS_9E631473A, Traes_3AS_9E9E6ADCA, Traes_3AS_9F36BF015, Traes_3AS_9FB9080A9, Traes_3AS_A01DF66AF, Traes_3AS_A2CECBF17, Traes_3AS_A3BAAF832, Traes_3AS_A6AF043BC, Traes_3AS_A8E2916FB, Traes_3AS_A8F2BC0DF, Traes_3AS_A8FB59A29,
Traes_3AS_A9F3BB2A9, Traes_3AS_AA00EC7CA, Traes_3AS_ABF6FCBC8, Traes_3AS_ACF016AD4, Traes_3AS_B06ED717A, Traes_3AS_B0827A392, Traes_3AS_B13483898, Traes_3AS_B4EF21AFE, Traes_3AS_B6D33E1BE, Traes_3AS_B79E49BE2, Traes_3AS_B84C224B4, Traes_3AS_B93C52905, Traes_3AS_BB5132E0C, Traes_3AS_BCF1DC642, Traes_3AS_C1830DBAE, Traes_3AS_C385D8205, Traes_3AS_C4C3F1F1E, Traes_3AS_C500AB360, Traes_3AS_C577E2CB7, Traes_3AS_C5F292489, Traes_3AS_C724C5D06, Traes_3AS_C77080617, Traes_3AS_C896762BB, Traes_3AS_CA2761AA2, Traes_3AS_CA67D1386,
Traes_3AS_CB2594C60, Traes_3AS_CBCC60379, Traes_3AS_CC04B5F261, Traes_3AS_CD1BB221B, Traes_3AS_CDFA42198, Traes_3AS_D1941FB15, Traes_3AS_D1D99CCFC, Traes_3AS_D1E1079AA, Traes_3AS_D2DB116A9, Traes_3AS_D38EAB15F, Traes_3AS_D50C8E907, Traes_3AS_D5CE7702B, Traes_3AS_D642DE40E, Traes_3AS_D687968CC, Traes_3AS_D7F2F36BB, Traes_3AS_DCF68CF95, Traes_3AS_DE95168BE, Traes_3AS_DF3602FC6, Traes_3AS_DFCB12564, Traes_3AS_E18820916, Traes_3AS_E3DE3686F, Traes_3AS_E462B8D6F, Traes_3AS_E4F67C3B2, Traes_3AS_E65A0B0EF, Traes_3AS_E696A41F8,
Traes_3AS_E7F650131, Traes_3AS_E8BB7E115, Traes_3AS_E97E7581A1, Traes_3AS_ED819A0A4, Traes_3AS_EF2EDA54E, Traes_3AS_F0DAD6B16, Traes_3AS_F23A6A83C, Traes_3AS_F23FF3FFA, Traes_3AS_F4917FFB1, Traes_3AS_F4A6574D2, Traes_3AS_F4B9650EE, Traes_3AS_F60393412, Traes_3AS_F72693457, Traes_3AS_F89F62137, Traes_3AS_FA3FBF521, Traes_3AS_FB3BF68C5, Traes_3AS_FE20AA3A41, Traes_3AS_FF3A7F279, Traes_3AS_FF831326D, Traes_3AS_FFD1E6999, Traes_3B_01F0A66DF, Traes_3B_01F98421B, Traes_3B_08E317EB5, Traes_3B_0A27A32B2, Traes_3B_0E4BC60E3,
Traes_3B_0E5AA3084, Traes_3B_10713063A, Traes_3B_1396EA938, Traes_3B_14D68008C, Traes_3B_159FAA97E, Traes_3B_1943DBE89, Traes_3B_1B0C59B8A, Traes_3B_1F0492FC0, Traes_3B_270D3D297, Traes_3B_2B7B665A9, Traes_3B_2EE786AE1, Traes_3B_2F00BA454, Traes_3B_31B417ECF, Traes_3B_31F27F541, Traes_3B_3320FBB78, Traes_3B_348D235D0, Traes_3B_370EA32E9, Traes_3B_387C6F29B, Traes_3B_3890BB4DE, Traes_3B_3B6A8DEEF, Traes_3B_3D9440ED8, Traes_3B_42CC04525, Traes_3B_43C9E062E, Traes_3B_4650F4698, Traes_3B_48BD5F0EE,
Traes_3B_49E1FE57E, Traes_3B_4AEE5CB05, Traes_3B_4B4A602D9, Traes_3B_4BDC314A1, Traes_3B_4C84A5D5C, Traes_3B_4F11E8997, Traes_3B_51C361084, Traes_3B_55B913FD2, Traes_3B_58E3B5130, Traes_3B_58F94954F, Traes_3B_59F3A656E, Traes_3B_5D2D7A5A6, Traes_3B_5D70A98B6, Traes_3B_62A713E5F, Traes_3B_62C323792, Traes_3B_636D755BB, Traes_3B_646F48B4F, Traes_3B_64C00CC8B, Traes_3B_64DB68256, Traes_3B_65A89094D1, Traes_3B_65A89094D2, Traes_3B_6814689F5, Traes_3B_68BC37DD8, Traes_3B_6AC9160EB, Traes_3B_6C0E89B8D,
Traes_3B_6D0346842, Traes_3B_6F540DE65, Traes_3B_6FBC4039B, Traes_3B_7065DC316, Traes_3B_75704EBAA, Traes_3B_766420991, Traes_3B_76B5708F8, Traes_3B_77C6EE076, Traes_3B_798C724AC, Traes_3B_7DB905F3C, Traes_3B_7F8E08668, Traes_3B_836F0BC3F, Traes_3B_83C9BCCBF, Traes_3B_88DAF5617, Traes_3B_8B9B2BEA1, Traes_3B_8C3F747C8, Traes_3B_8FEC1BE87, Traes_3B_90F2B79E9, Traes_3B_911D2C136, Traes_3B_915FE8493, Traes_3B_91F08781D, Traes_3B_92BB4A757, Traes_3B_93664BC42, Traes_3B_93BD494E71, Traes_3B_93C96F07F,
Traes_3B_946313BB9, Traes_3B_95066D28B, Traes_3B_953DE91A0, Traes_3B_9769B2425, Traes_3B_987C3D183, Traes_3B_990298FF5, Traes_3B_99CDB9674, Traes_3B_9A5FA4417, Traes_3B_9CC748276, Traes_3B_9DB011F43, Traes_3B_9E2101666, Traes_3B_9E7E1D536, Traes_3B_A117F9E1E, Traes_3B_A1EB9A90A, Traes_3B_A3C7F46ED, Traes_3B_A84ED9D40, Traes_3B_A92A72A3D, Traes_3B_AACA397F7, Traes_3B_AD16FA891, Traes_3B_AD4A497B2, Traes_3B_AD4A497B21, Traes_3B_AE0A8F5D4, Traes_3B_AFA81CB35, Traes_3B_AFADAD03B, Traes_3B_B03DDA24B,
Traes_3B_B0803D712, Traes_3B_B1C329E71, Traes_3B_B513CB8F11, Traes_3B_B777F2656, Traes_3B_B790EFD7C, Traes_3B_B9FA40280, Traes_3B_BCED4A3A4, Traes_3B_BD7814B56, Traes_3B_C3CA8A407, Traes_3B_C428452D2, Traes_3B_C4D3C6FBC, Traes_3B_C84E7D9A4, Traes_3B_C8DBBCD0E, Traes_3B_CC4C8CE31, Traes_3B_CD88913F1, Traes_3B_D0787AEE5, Traes_3B_D13138967, Traes_3B_D49EBA705, Traes_3B_D4F07976C, Traes_3B_D5FDB3EA4, Traes_3B_D62DC263A, Traes_3B_D8913A9251, Traes_3B_DD72949C7, Traes_3B_DEBFF21E0, Traes_3B_DF8816636,
Traes_3B_E1131EA03, Traes_3B_E1704FEE9, Traes_3B_E9038FDD0, Traes_3B_F182149E6, Traes_3B_F4BDF6A19, Traes_3B_F95AFA873, Traes_3B_FA367030D, Traes_3B_FACAC1A32, Traes_3B_FBF298A76, Traes_3B_FC09F8277, Traes_3B_FD63CD435, Traes_3B_FEA2E9D16, Traes_3DL_003F4B87B, Traes_3DL_01DA17F63, Traes_3DL_0253F1D11, Traes_3DL_0284E68CC1, Traes_3DL_0999C8DF4, Traes_3DL_0ACBA0509, Traes_3DL_0D482B3B1, Traes_3DL_0D8E9A96D, Traes_3DL_0F82AC8F0, Traes_3DL_1060B5D02, Traes_3DL_106363985, Traes_3DL_1107B4997, Traes_3DL_11FA9C395,
Traes_3DL_124E9694D, Traes_3DL_12C93715D, Traes_3DL_13F4E0414, Traes_3DL_16787B59A, Traes_3DL_16C1C96CC, Traes_3DL_19303F94D, Traes_3DL_19DD13245, Traes_3DL_1A8077138, Traes_3DL_1BEC82C28, Traes_3DL_1C09F92C9, Traes_3DL_1C4B05CA0, Traes_3DL_1DE43BCA2, Traes_3DL_1EDCAAD64, Traes_3DL_1EE7BCE26, Traes_3DL_1EF551F7F, Traes_3DL_1FF49653E, Traes_3DL_211674F07, Traes_3DL_227E27B89, Traes_3DL_22E0C427D, Traes_3DL_2337AC76F, Traes_3DL_246BD3806, Traes_3DL_24732BFF8, Traes_3DL_24BB937CF, Traes_3DL_255BB61D3, Traes_3DL_25943E90C,
Traes_3DL_262C70465, Traes_3DL_277FBB400, Traes_3DL_27C63C4A9, Traes_3DL_27D1C646D, Traes_3DL_29DD6E0F6, Traes_3DL_2A4730805, Traes_3DL_2A54CFF32, Traes_3DL_2C2D73C68, Traes_3DL_2C50C523C, Traes_3DL_2CA837854, Traes_3DL_2EC34A349, Traes_3DL_2F14E37B0, Traes_3DL_304126AEE, Traes_3DL_330A01B46, Traes_3DL_3351FF82A, Traes_3DL_335E02F75, Traes_3DL_34EADFCED, Traes_3DL_363E30953, Traes_3DL_365F92C64, Traes_3DL_3B1D4CED7, Traes_3DL_3B2C77BC1, Traes_3DL_3CD160C42, Traes_3DL_3EEE38974, Traes_3DL_3EF10D41F, Traes_3DL_40260C234,
Traes_3DL_41D59C45E, Traes_3DL_431F27B77, Traes_3DL_43ADB5552, Traes_3DL_4574DE1DA, Traes_3DL_4649CC7A8, Traes_3DL_47BC792FE, Traes_3DL_48A8EF6A7, Traes_3DL_49C5CCEE8, Traes_3DL_4A6765AB0, Traes_3DL_4AB8FE595, Traes_3DL_4BA646435, Traes_3DL_4C800D7B4, Traes_3DL_4D0D267D6, Traes_3DL_4D4B4C19D, Traes_3DL_4E917AB4D, Traes_3DL_4ED8BF525, Traes_3DL_4F7C54E52, Traes_3DL_505EA28A7, Traes_3DL_5068326D3, Traes_3DL_5093DEA0D, Traes_3DL_5177DE724, Traes_3DL_524D6A33C, Traes_3DL_5337BF8B7, Traes_3DL_53DC1B688, Traes_3DL_542514A64,
Traes_3DL_5454951D2, Traes_3DL_54CC236B7, Traes_3DL_551EAF3A5, Traes_3DL_552E705B4, Traes_3DL_5667DA734, Traes_3DL_568959636, Traes_3DL_587B17488, Traes_3DL_5AABE9EAE, Traes_3DL_5FE7C92A7, Traes_3DL_60135187D, Traes_3DL_605262317, Traes_3DL_617A13231, Traes_3DL_61D2FC021, Traes_3DL_6207B0CD3, Traes_3DL_65A89094D, Traes_3DL_65CB93DA2, Traes_3DL_687C0C84A, Traes_3DL_68BBD6F05, Traes_3DL_69D6914C4, Traes_3DL_6D215A5A91, Traes_3DL_6F3E38967, Traes_3DL_71B13DA91, Traes_3DL_71C489A10, Traes_3DL_738EEB08B, Traes_3DL_740865E24
